2-deoxy-D-ribose 1-phosphate degradation in Dictyoglomus thermophilum H-6-12

Class: Carbohydrate degradation. Proteins placed by automatic annotation (unreviewed entries).

Sub-pathway: D-glyceraldehyde 3-phosphate and acetaldehyde from 2-deoxy-alpha-D-ribose 1-phosphate
Step 2 of 2: deoxyribose-phosphate aldolase (EC 4.1.2.4). Genes: deoC (DICTH_1206, B5YES7)
  2-deoxy-D-ribose 5-phosphate = D-glyceraldehyde 3-phosphate + acetaldehyde [RHEA:12821]
